Biotin biosynthesis in Rheinheimera nanhaiensis E407-8

Class: Cofactor biosynthesis. Proteins placed by automatic annotation (unreviewed entries).

Sub-pathway: 7,8-diaminononanoate from 8-amino-7-oxononanoate (SAM route)
Step 1 of 1: adenosylmethionine--8-amino-7-oxononanoate transaminase (EC 2.6.1.62). Genes: bioB (RNAN_2093, I1DYH5)
  (8S)-8-amino-7-oxononanoate + S-adenosyl-L-methionine = S-adenosyl-4-methylsulfanyl-2-oxobutanoate + (7R,8S)-7,8-diammoniononanoate [RHEA:16861]

Sub-pathway: biotin from 7,8-diaminononanoate
Step 1 of 2: dethiobiotin synthase (EC 6.3.3.3). Genes: bioD (RNAN_2097, I1DYH9)
  (7R,8S)-7,8-diammoniononanoate + CO2 + ATP = (4R,5S)-dethiobiotin + ADP + phosphate + 3 H(+) [RHEA:15805]
Step 2 of 2: biotin synthase (EC 2.8.1.6). Genes: bioB (RNAN_2094, I1DYH6)
  (4R,5S)-dethiobiotin + (sulfur carrier)-SH + 2 reduced [2Fe-2S]-[ferredoxin] + 2 S-adenosyl-L-methionine = (sulfur carrier)-H + biotin + 2 5'-deoxyadenosine + 2 L-methionine + 2 oxidized [2Fe-2S]-[ferredoxin] [RHEA:22060]

Not placed at a step:
Member: malonyl-[acyl-carrier protein] O-methyltransferase (EC 2.1.1.197). Genes: bioC (RNAN_2096, I1DYH8)
  malonyl-[ACP] + S-adenosyl-L-methionine = malonyl-[ACP] methyl ester + S-adenosyl-L-homocysteine [RHEA:17105]
Member: pimeloyl-[acyl-carrier protein] methyl ester esterase (EC 3.1.1.85). Genes: bioH (RNAN_2524, I1DZP0)
  6-carboxyhexanoyl-[ACP] methyl ester + H2O = 6-carboxyhexanoyl-[ACP] + methanol + H(+) [RHEA:42700]
